MapMan bin: RNA biosynthesis > transcriptional regulation > transcription factor (LIM)
Species: Cucumis sativus L.
Database: MapMan bin assignment (PLAZA 5.0)
Identifier: 15.5.39
Parent bin: RNA biosynthesis > transcriptional regulation

Genes assigned to this bin (8):
CsaV3_7G007780, CsaV3_6G001620, CsaV3_1G001740, CsaV3_4G035090, CsaV3_3G009120, CsaV3_3G009070, CsaV3_2G026080, CsaV3_5G008830
